Organism: archaeon bin1429, genome GCA_020343435.1 (Other_Archaea); 1 of 18 orthologous groups of one pathway present.

- VirB11, Type IV secretion system ATPase VirB11/Archaellum biosynthesis ATPase ArlI/FlaI (COG0630): JSW08_00255 (UCD20968.1, 521 aa), JSW08_01275 (UCD21160.1, 763 aa)
Not found in this genome: VirB1 (COG6031), VirB2 (COG3838), VirB3 (COG3702), VirB4 (COG3451), VirB5 (COG6032), VirB6 (COG3704), VirB7 (COG6033), VirB8 (COG3736), VirB9 (COG3504), VirB10 (COG2948), VirD2 (COG3843), VirD4 (COG3505), VirJ (COG3946), TraF (COG4959), TrbD (COG5268), TrbF (COG3701), TrbL (COG3846)

Pathway or system: Type IV secretion system.
